Pathway: D-Amino acid metabolism - Ruegeria conchae
KEGG pathway rcon00470
Organism: Ruegeria conchae (Prokaryotes > Bacteria > Alphaproteobacteria > Ruegeria)
Projected from a reference pathway through KEGG orthologs, so not all of it need apply to this organism.
Class: Metabolism > Metabolism of other amino acids

Hydroxyproline degradation, trans-4-hydroxy-L-proline => 2-oxoglutarate (module M00948, partly present)
1) Hydroxyproline <=> cis-4-Hydroxy-D-proline (R03296, EC 5.1.1.8). Catalysed by 4-hydroxyproline epimerase: K3740_19375.
2) cis-4-Hydroxy-D-proline => 1-Pyrroline-4-hydroxy-2-carboxylate. Reaction R11428. No gene is listed for this step.
3) 1-Pyrroline-4-hydroxy-2-carboxylate => 2,5-Dioxopentanoate. 1-Pyrroline-4-hydroxy-2-carboxylate + H2O <=> 2,5-Dioxopentanoate + Ammonia (R02280, EC 3.5.4.22). Catalysed by 1-pyrroline-4-hydroxy-2-carboxylate deaminase: K3740_19380.
4) 2,5-Dioxopentanoate => 2-Oxoglutarate. Reaction R00264. No gene is listed for this step.

Further reactions
- D-Arginine => 5-Guanidino-2-oxopentanoate. D-Arginine + Acceptor + H2O <=> 5-Guanidino-2-oxopentanoate + Ammonia + Reduced acceptor (R11018, EC 1.4.99.6). Catalysed by D-arginine dehydrogenase: K3740_12610.
- D-Ornithine <=> 5-Amino-2-oxopentanoic acid. D-Ornithine + 2-Oxo acid <=> 5-Amino-2-oxopentanoic acid + D-Amino acid (R02459, EC 2.6.1.21). Catalysed by D-alanine transaminase: K3740_00780.
- D-Arginine <=> 5-Guanidino-2-oxopentanoate. D-Arginine + 2-Oxo acid <=> 5-Guanidino-2-oxopentanoate + D-Amino acid (R02924, EC 2.6.1.21). Catalysed by D-alanine transaminase: K3740_00780.
- L-Alanine <=> D-Alanine (R00401, EC 5.1.1.1). Catalysed by alanine racemase: alr (K3740_09570).
- D-Alanine <=> Pyruvate. D-Alanine + 2-Oxoglutarate <=> Pyruvate + D-Glutamate (R01148, EC 2.6.1.21). Catalysed by D-alanine transaminase: K3740_00780.
- D-Alanine => D-Alanyl-D-alanine. ATP + 2 D-Alanine <=> ADP + Orthophosphate + D-Alanyl-D-alanine (R01150, EC 6.3.2.4). Catalysed by D-alanine-D-alanine ligase: K3740_05330.
- D-Alanine <=> Pyruvate. D-Amino acid + Pyruvate <=> 2-Oxo acid + D-Alanine (R01344, EC 2.6.1.21). Catalysed by D-alanine transaminase: K3740_00780.
- D-Glutamine => D-Glutamate. D-Glutamine + H2O <=> D-Glutamate + Ammonia (R01579, EC 3.5.1.2). Catalysed by phosphoribosylformylglycinamidine synthase subunit PurQ / glutaminase: purQ (K3740_07945).
- D-Glutamate => UDP-N-acetylmuramoyl-L-alanyl-D-glutamate. ATP + UDP-N-acetylmuramoyl-L-alanine + D-Glutamate <=> ADP + Orthophosphate + UDP-N-acetylmuramoyl-L-alanyl-D-glutamate (R02783, EC 6.3.2.9). Catalysed by UDP-N-acetylmuramoylalanine--D-glutamate ligase: murD (K3740_05275).
- D-Glutamate => N-Acetyl-D-glutamate. D-Glutamate + Acetyl-CoA <=> N-Acetyl-D-glutamate + CoA (R13096, EC 2.3.1.-). Catalysed by D-glutamate N-acetyltransferase: K3740_00770.
- N-Acetyl-D-glutamate <=> N-Acetyl-L-glutamate (R13097, EC 5.1.1.25). Catalysed by L-Ala-D/L-Glu epimerase / N-acetyl-D-glutamate racemase: K3740_00775.
- L-Glutamate <=> D-Glutamate (R00260, EC 5.1.1.3). Catalysed by glutamate racemase: K3740_07885.
- L-Ornithine <=> D-Ornithine (R00672, EC 5.1.1.12). Catalysed by ornithine racemase: K3740_20810.
- D-Phenylalanine <=> Phenylpyruvate. D-Phenylalanine + 2-Oxoglutarate <=> Phenylpyruvate + D-Glutamate (R01582, EC 2.6.1.21). Catalysed by D-alanine transaminase: K3740_00780.
- LL-2,6-Diaminoheptanedioate <=> meso-2,6-Diaminoheptanedioate (R02735, EC 5.1.1.7). Catalysed by diaminopimelate epimerase: dapF (K3740_17420).
- meso-2,6-Diaminoheptanedioate => L-Lysine. meso-2,6-Diaminoheptanedioate <=> L-Lysine + CO2 (R00451, EC 4.1.1.20). Catalysed by diaminopimelate decarboxylase: lysA (K3740_01375).
- D-Lysine => 6-Amino-2-oxohexanoate. D-Lysine + 2-Oxo acid <=> 6-Amino-2-oxohexanoate + D-Amino acid (R02851, EC 2.6.1.21). Catalysed by D-alanine transaminase: K3740_00780.
